# Selenocompound metabolism - Pseudolactococcus paracarnosus
KEGG pathway lpaa00450
Organism: Pseudolactococcus paracarnosus (Prokaryotes > Bacteria > Bacilli > Pseudolactococcus)
Genes are placed on KEGG's reference pathway by orthology. The organism may not use every step.
Class: Metabolism > Metabolism of other amino acids

[Reactions]
L-Selenocysteine => L-Alanine + Hydrogen selenide. L-Selenocysteine + Reduced acceptor <=> Hydrogen selenide + L-Alanine + Acceptor (R03599, EC 4.4.1.16). Catalysed by cysteine desulfurase / selenocysteine lyase: BHS01_08700.
L-Selenocysteine => L-Selenocystathionine. O-Phosphorylhomoserine + L-Selenocysteine <=> L-Selenocystathionine + Orthophosphate (R04944, EC 2.5.1.48). Catalysed by cystathionine gamma-synthase: BHS01_08405.
L-Selenocystathionine => Selenohomocysteine. L-Selenocystathionine + H2O <=> Selenohomocysteine + Ammonia + Pyruvate (R04941, EC 4.4.1.13). Catalysed by cysteine-S-conjugate beta-lyase: BHS01_02940; cysteine-S-conjugate beta-lyase: BHS01_08400.
Selenohomocysteine => L-Selenomethionine. Selenohomocysteine + 5-Methyltetrahydropteroyltri-L-glutamate <=> L-Selenomethionine + Tetrahydropteroyltri-L-glutamate (R09365, EC 2.1.1.14). Catalysed by 5-methyltetrahydropteroyltriglutamate--homocysteine methyltransferase: BHS01_05880.
L-Selenomethionine => Selenomethionyl-tRNA(Met). ATP + L-Selenomethionine + tRNA(Met) <=> AMP + Diphosphate + Selenomethionyl-tRNA(Met) (R04773, EC 6.1.1.10). Catalysed by methionyl-tRNA synthetase: BHS01_03390.
L-Selenocysteine => L-Selenocystathionine. O-Succinyl-L-homoserine + L-Selenocysteine <=> L-Selenocystathionine + Succinate (R04946, EC 2.5.1.48). Catalysed by cystathionine gamma-synthase: BHS01_08405.
Selenite => Hydrogen selenide. Hydrogen selenide + 3 NADP+ + 3 H2O <=> Selenite + 3 NADPH + 5 H+ (R03596, EC 1.8.1.9). Catalysed by thioredoxin reductase (NADPH): BHS01_03560.
Methylselenic acid => Methaneselenol. 2 NADPH + 2 H+ + Methylselenic acid <=> 2 NADP+ + 2 H2O + Methaneselenol (R09372, EC 1.8.1.9). Catalysed by thioredoxin reductase (NADPH): BHS01_03560.
